Porphyrin metabolism - Gryllotalpicola protaetiae
KEGG pathway gry00860
Organism: Gryllotalpicola protaetiae (Prokaryotes > Bacteria > Actinomycetota > Gryllotalpicola)
Genes are placed on KEGG's reference pathway by orthology. The organism may not use every step.
Only part of this genome's gene assignments is listed here.
Class: Metabolism > Metabolism of cofactors and vitamins

Reactions
- (S)-4-Amino-5-oxopentanoate => 5-Aminolevulinate. 5-Aminolevulinate <=> (S)-4-Amino-5-oxopentanoate (R02272, EC 5.4.3.8). Catalysed by glutamate-1-semialdehyde 2,1-aminomutase: hemL (D7I44_09110).
- 5-Aminolevulinate => Porphobilinogen. 2 5-Aminolevulinate <=> Porphobilinogen + 2 H2O (R00036, EC 4.2.1.24). Catalysed by porphobilinogen synthase: hemB (D7I44_09105).
- Uroporphyrinogen III => Coproporphyrinogen III. Uroporphyrinogen III <=> Coproporphyrinogen III + 4 CO2 (R03197, EC 4.1.1.37). Catalysed by uroporphyrinogen decarboxylase: hemE (D7I44_09055).
- Protoporphyrinogen IX => Protoporphyrin. Protoporphyrinogen IX + 3 Oxygen <=> Protoporphyrin + 3 Hydrogen peroxide (R03222, EC 1.3.3.4). Catalysed by protoporphyrinogen/coproporphyrinogen III oxidase: hemG (D7I44_09060).
- Coproporphyrinogen III => Coproporphyrin III. Coproporphyrinogen III + 3 Oxygen <=> Coproporphyrin III + 3 Hydrogen peroxide (R04178, EC 1.3.3.15). Catalysed by protoporphyrinogen/coproporphyrinogen III oxidase: hemG.
- Uroporphyrinogen I => Coproporphyrinogen I. Uroporphyrinogen I <=> Coproporphyrinogen I + 4 CO2 (R04972, EC 4.1.1.37). Catalysed by uroporphyrinogen decarboxylase: hemE.
